# Pyrimidine metabolism - Thiocapsa bogorovii
KEGG pathway tbog00240
Organism: Thiocapsa bogorovii (Prokaryotes > Bacteria > other Gammaproteobacteria > Thiocapsa)
Genes are placed on KEGG's reference pathway by orthology. The organism may not use every step.
Class: Metabolism > Nucleotide metabolism

Pyrimidine deoxyribonucleotide biosynthesis, UDP => dTTP (module M00938, complete in this genome):
1) UDP => dUDP. dUDP + Thioredoxin disulfide + H2O <=> Thioredoxin + UDP (R02018, EC 1.17.4.1). Catalysed by ribonucleoside-diphosphate reductase alpha chain: LT988_04745, LT988_19930; ribonucleoside-diphosphate reductase beta chain: LT988_02970.
2) dUDP <=> dUTP. ATP + dUDP <=> ADP + dUTP (R02331, EC 2.7.4.6). Catalysed by nucleoside-diphosphate kinase: ndk (LT988_16325).
3) dUTP => dUMP. dUTP + H2O <=> dUMP + Diphosphate (R02100, EC 3.6.1.23). Catalysed by dUTP diphosphatase: dut (LT988_13270).
4) dUMP => dTMP. dUMP + 5,10-Methylenetetrahydrofolate <=> Dihydrofolate + dTMP (R02101, EC 2.1.1.45). Catalysed by thymidylate synthase: LT988_06570.
5) dTMP => dTDP. ATP + dTMP <=> ADP + dTDP (R02094, EC 2.7.4.9). Catalysed by dTMP kinase: tmk (LT988_23690).
6) dTDP <=> dTTP. ATP + dTDP <=> ADP + dTTP (R02093, EC 2.7.4.6). Catalysed by nucleoside-diphosphate kinase: ndk.

Pyrimidine ribonucleotide biosynthesis, UMP => UDP/UTP,CDP/CTP (module M00052, complete in this genome):
1) UMP <=> UDP. ATP + UMP <=> ADP + UDP (R00158, EC 2.7.4.22). Catalysed by uridylate kinase: pyrH (LT988_04345).
2) UDP <=> UTP. ATP + UDP <=> ADP + UTP (R00156, EC 2.7.4.6). Catalysed by nucleoside-diphosphate kinase: ndk.
3) UTP => CTP. ATP + UTP + Ammonia <=> ADP + Orthophosphate + CTP (R00571, EC 6.3.4.2). Catalysed by CTP synthase: LT988_19105. Alternatively: ATP + UTP + L-Glutamine + H2O <=> ADP + Orthophosphate + CTP + L-Glutamate (R00573, EC 6.3.4.2). Catalysed by CTP synthase: LT988_19105.
4) CTP <=> CDP. ATP + CDP <=> ADP + CTP (R00570, EC 2.7.4.6). Catalysed by nucleoside-diphosphate kinase: ndk.

Deoxyribonucleotide biosynthesis, ADP/GDP/CDP/UDP => dATP/dGTP/dCTP/dUTP (module M00053, complete in this genome):
1) ADP => dADP. dADP + Thioredoxin disulfide + H2O <=> Thioredoxin + ADP (R02017, EC 1.17.4.1). Catalysed by ribonucleoside-diphosphate reductase alpha chain: LT988_04745, LT988_19930; ribonucleoside-diphosphate reductase beta chain: LT988_02970.
2) dADP => dATP. ATP + dADP <=> ADP + dATP (R01137, EC 2.7.4.6). Catalysed by nucleoside-diphosphate kinase: ndk.
3) New starting compound: GDP => dGDP. dGDP + Thioredoxin disulfide + H2O <=> GDP + Thioredoxin (R02019, EC 1.17.4.1). Catalysed by ribonucleoside-diphosphate reductase alpha chain: LT988_04745, LT988_19930; ribonucleoside-diphosphate reductase beta chain: LT988_02970.
4) dGDP => dGTP. ATP + dGDP <=> ADP + dGTP (R01857, EC 2.7.4.6). Catalysed by nucleoside-diphosphate kinase: ndk.
5) New starting compound: CDP => dCDP. dCDP + Thioredoxin disulfide + H2O <=> Thioredoxin + CDP (R02024, EC 1.17.4.1). Catalysed by ribonucleoside-diphosphate reductase alpha chain: LT988_04745, LT988_19930; ribonucleoside-diphosphate reductase beta chain: LT988_02970.
6) dCDP <=> dCTP. ATP + dCDP <=> ADP + dCTP (R02326, EC 2.7.4.6). Catalysed by nucleoside-diphosphate kinase: ndk.
7) New starting compound: UDP => dUDP. Reaction R02018 (LT988_04745, LT988_19930, LT988_02970), as in step 1 of module M00938.
8) dUDP <=> dUTP. Reaction R02331 (ndk), as in step 2 of module M00938.

De novo pyrimidine biosynthesis, glutamine (+ PRPP) => UMP (module M00051, partly present):
1) L-Glutamine => Carbamoyl phosphate. 2 ATP + L-Glutamine + HCO3- + H2O <=> 2 ADP + Orthophosphate + L-Glutamate + Carbamoyl phosphate (R00575, EC 6.3.5.5). Catalysed by carbamoyl-phosphate synthase large subunit: carB (LT988_08665); carbamoyl-phosphate synthase small subunit: carA (LT988_08670).
2) Carbamoyl phosphate => N-Carbamoyl-L-aspartate. Carbamoyl phosphate + L-Aspartate <=> Orthophosphate + N-Carbamoyl-L-aspartate (R01397, EC 2.1.3.2). Catalysed by aspartate carbamoyltransferase catalytic subunit: LT988_11015.
3) N-Carbamoyl-L-aspartate <=> (S)-Dihydroorotate. (S)-Dihydroorotate + H2O <=> N-Carbamoyl-L-aspartate (R01993, EC 3.5.2.3). Catalysed by dihydroorotase: pyrC (LT988_10270), LT988_11020.
4) (S)-Dihydroorotate <=> Orotate. (S)-Dihydroorotate + Fumarate <=> Orotate + Succinate (R01867, EC 1.3.98.1). Catalysed by dihydroorotate dehydrogenase (fumarate): LT988_24185. Alternatively: (S)-Dihydroorotate + Quinone <=> Orotate + Hydroquinone (R01868, EC 1.3.5.2). Catalysed by dihydroorotate dehydrogenase: LT988_11235.
5) Orotate + 5-Phospho-alpha-D-ribose 1-diphosphate <=> Orotidine 5'-phosphate. Orotidine 5'-phosphate + Diphosphate <=> Orotate + 5-Phospho-alpha-D-ribose 1-diphosphate (R01870, EC 2.4.2.10). Catalysed by orotate phosphoribosyltransferase: pyrE (LT988_13285).
6) Orotidine 5'-phosphate => UMP. Orotidine 5'-phosphate <=> UMP + CO2 (R00965, EC 4.1.1.23). Catalysed by orotidine-5'-phosphate decarboxylase: pyrF (LT988_08515).

Further reactions:
- Uracil => UMP. UMP + Diphosphate <=> Uracil + 5-Phospho-alpha-D-ribose 1-diphosphate (R00966, EC 2.4.2.9). Catalysed by pyrimidine operon attenuation protein / uracil phosphoribosyltransferase: pyrR (LT988_11010).
- UMP => Uridine. UMP + H2O <=> Uridine + Orthophosphate (R00963, EC 3.1.3.5). Catalysed by 5'-nucleotidase: LT988_00565; 5'/3'-nucleotidase: surE (LT988_18860); 5'-nucleotidase / UDP-sugar diphosphatase: LT988_16345, LT988_22820.
- dUMP => dUDP. ATP + dUMP <=> ADP + dUDP (R02098, EC 2.7.4.9). Catalysed by dTMP kinase: tmk.
- dUMP => Deoxyuridine. dUMP + H2O <=> Deoxyuridine + Orthophosphate (R02102, EC 3.1.3.5). Catalysed by 5'-nucleotidase: LT988_00565; 5'/3'-nucleotidase: surE; 5'-nucleotidase / UDP-sugar diphosphatase: LT988_16345, LT988_22820.
- dTMP => Thymidine. dTMP + H2O <=> Thymidine + Orthophosphate (R01569, EC 3.1.3.5). Catalysed by 5'-nucleotidase: LT988_00565; 5'/3'-nucleotidase: surE; 5'-nucleotidase / UDP-sugar diphosphatase: LT988_16345, LT988_22820.
- dTTP => dTMP. dTTP + H2O <=> dTMP + Diphosphate (R11323, EC 3.6.1.9, 3.6.1.-). Catalysed by nucleoside triphosphate diphosphatase: mazG (LT988_03180); nucleoside triphosphate pyrophosphatase: LT988_16500.
- UTP => UMP. UTP + H2O <=> UMP + Diphosphate (R00662, EC 3.6.1.9, 3.6.1.-). Catalysed by nucleoside triphosphate diphosphatase: mazG; nucleoside triphosphate pyrophosphatase: LT988_16500.
- UTP => dUTP. UTP + Formate <=> dUTP + CO2 + H2O (R11635, EC 1.1.98.6). Catalysed by ribonucleoside-triphosphate reductase (formate): LT988_09780.
- CTP => CMP. CTP + H2O <=> CMP + Diphosphate (R00515, EC 3.6.1.9, 3.6.1.-). Catalysed by nucleoside triphosphate diphosphatase: mazG; nucleoside triphosphate pyrophosphatase: LT988_16500.
- CMP => Cytidine. CMP + H2O <=> Cytidine + Orthophosphate (R00511, EC 3.1.3.5). Catalysed by 5'-nucleotidase: LT988_00565; 5'/3'-nucleotidase: surE; 5'-nucleotidase / UDP-sugar diphosphatase: LT988_16345, LT988_22820.
- CMP <=> CDP. ATP + CMP <=> ADP + CDP (R00512, EC 2.7.4.25). Catalysed by CMP/dCMP kinase: cmk (LT988_16895).
- dCTP => dCMP. dCTP + H2O <=> dCMP + Diphosphate (R01668, EC 3.6.1.12). Catalysed by dCTP diphosphatase: LT988_11425.
- dCMP => Deoxycytidine. dCMP + H2O <=> Deoxycytidine + Orthophosphate (R01664, EC 3.1.3.5). Catalysed by 5'-nucleotidase: LT988_00565; 5'/3'-nucleotidase: surE; 5'-nucleotidase / UDP-sugar diphosphatase: LT988_16345, LT988_22820.
- dCMP <=> dCDP. ATP + dCMP <=> ADP + dCDP (R01665, EC 2.7.4.25). Catalysed by CMP/dCMP kinase: cmk.
- 2'-Deoxy-5-hydroxymethylcytidine-5'-diphosphate => 2'-Deoxy-5-hydroxymethylcytidine-5'-triphosphate. 2'-Deoxy-5-hydroxymethylcytidine-5'-diphosphate + ATP <=> 2'-Deoxy-5-hydroxymethylcytidine-5'-triphosphate + ADP (R00139, EC 2.7.4.6). Catalysed by nucleoside-diphosphate kinase: ndk.
- dCTP => dUTP. dCTP + H2O <=> dUTP + Ammonia (R02325, EC 3.5.4.13). Catalysed by dCTP deaminase: dcd (LT988_09680).
- CTP => dCTP. CTP + Formate <=> dCTP + CO2 + H2O (R11636, EC 1.1.98.6). Catalysed by ribonucleoside-triphosphate reductase (formate): LT988_09780.
- 3'-UMP => Uridine. 3'-UMP + H2O <=> Uridine + Orthophosphate (R01877, EC 3.1.3.6). Catalysed by 5'/3'-nucleotidase: surE.
- 3'-CMP => Cytidine. 3'-CMP + H2O <=> Cytidine + Orthophosphate (R02370, EC 3.1.3.6). Catalysed by 5'/3'-nucleotidase: surE.

Modules complete in this genome:
- Pyrimidine ribonucleotide biosynthesis, UMP => UDP/UTP,CDP/CTP (M00052)
- Deoxyribonucleotide biosynthesis, ADP/GDP/CDP/UDP => dATP/dGTP/dCTP/dUTP (M00053)
- Pyrimidine deoxyribonucleotide biosynthesis, UDP => dTTP (M00938)
